Organism: Cucumis sativus
Source: MapMan bin assignment (MapMan store resource 536)

Genes assigned to this bin (1):
- csav3_2g006840

MapMan bin: RNA processing > pre-RNA splicing > spliceosome-associated non-snRNP factor activities > splicing factor (PRP38)
Identifier: 16.1.4.11
Parent bin: RNA processing > pre-RNA splicing > spliceosome-associated non-snRNP factor activities
